A KEGG organism pathway
Organism: Amycolatopsis mediterranei S699 (Prokaryotes > Bacteria > Actinomycetota > Amycolatopsis)
The steps and any description are KEGG's general ones. This genome's genes are matched to them by orthology.

[Genes]
* AMES_4740: aspartate racemase [K01779; EC 5.1.1.13]

[Compounds on the reference map, across all species]
L-Serine; Viomycin; Bleomycin B2; Microcystin LR; Gramicidin S; Pristinamycin IA; Mycosubtilin; Tyrocidine; Fengycin; Surfactin; Lichenysin D; Iturin A; Bacillomycin D; Syringomycin; Bacitracin A; Aminomalonyl-[acp]; Colibactin

The pathway described above: Nonribosomal peptide structures - Amycolatopsis mediterranei S699
KEGG pathway amm01054
Class: Metabolism > Metabolism of terpenoids and polyketides
